Organism: Musa balbisiana
Source: MbalbisianaCyc enzyme list, placed on PMN pathways by enzyme name (computationally predicted pathway/genome database)

Reactions in order:
1. indole-3-acetyl-L-leucine + H2O => (indol-3-yl)acetate + L-leucine (EC 3.5.1)
   enzyme: indole-3-acetyl-L-leucine hydrolase, encoded by ITC1587_BCHR6_G16536
2. indole-3-acetyl-L-alanine + H2O => (indol-3-yl)acetate + L-alanine (EC 3.5.1)
   enzyme: indole-3-acetyl-L-alanine hydrolase, encoded by ITC1587_BCHR3_G05811, ITC1587_BCHR8_G24067

Genes (3): ITC1587_BCHR6_G16536, ITC1587_BCHR3_G05811, ITC1587_BCHR8_G24067

The pathway described above is: indole-3-acetate activation I

Identifier: PWY-1822
Synonyms: IAA biosynthesis from amide-conjugates; IAA biosynthesis from conjugates; IAA deconjugation; indole-3-acetic acid biosynthesis from conjugates; indole-3-acetic acid biosynthesis from amide-conjugates; IAA activation I
Pathway class: Metabolite Activation
Evidence in the reference record: experimental
References: PMID 7792599, 10072397

Summary (from the reference record of this pathway):
In addition to de novo synthesis, IAA could be released from its conjugates. In Arabidopsis, the naturally occurring IAA amide conjugates, IAA-leu and IAA-ala have been reported hydrolyzed to release free IAA.
